Coenzyme F420 biosynthesis in Mycolicibacterium insubricum

Class: Cofactor biosynthesis. Proteins placed by automatic annotation (unreviewed entries).

Member: phosphoenolpyruvate guanylyltransferase (EC 2.7.7.105). Genes: fbiD (BST26_06125, A0A1X0DJ61)
  phosphoenolpyruvate + GTP + H(+) = enolpyruvoyl-2-diphospho-5'-guanosine + diphosphate [RHEA:30519]
